Organism: 'Nostoc azollae' 0708. Proteins placed by automatic annotation (unreviewed entries).

Other members. Genes: Aazo_2627 (D7DZN1)

Pathway: UDP-alpha-D-xylose biosynthesis (nucleotide-sugar biosynthesis) in 'Nostoc azollae' 0708.
